Pathway: Sphingolipid metabolism - Brugia malayi (filaria)
KEGG pathway bmy00600
Organism: Brugia malayi (filaria) (Eukaryotes > Animals > other Ecdysozoa > Nematodes)
Derived from the reference map by orthology, which does not show that the pathway is active here.
Class: Metabolism > Lipid metabolism

Sphingosine biosynthesis (module M00099, complete in this genome):
Step 1: Palmitoyl-CoA => 3-Dehydrosphinganine. Palmitoyl-CoA + L-Serine <=> 3-Dehydrosphinganine + CoA + CO2 (R01281, EC 2.3.1.50). Catalysed by serine palmitoyltransferase: Bma-sptl-2 (BM_BM4074).
Step 2: 3-Dehydrosphinganine => Sphinganine. Sphinganine + NADP+ <=> 3-Dehydrosphinganine + NADPH + H+ (R02978, EC 1.1.1.102). Catalysed by 3-dehydrosphinganine reductase: Bm15493 (BM_BM15493).
Step 3: Sphinganine => Dihydroceramide. Acyl-CoA + Sphinganine <=> CoA + Dihydroceramide (R06517, EC 2.3.1.291). Catalysed by sphingoid base N-palmitoyltransferase: Bm4772 (BM_BM4772).
Step 4: Dihydroceramide => N-Acylsphingosine. Dihydroceramide + 2 Ferrocytochrome b5 + Oxygen + 2 H+ <=> N-Acylsphingosine + 2 Ferricytochrome b5 + 2 H2O (R06519, EC 1.14.19.17). Catalysed by sphingolipid 4-desaturase/C4-monooxygenase: Bm3789 (BM_BM3789).
Step 5: N-Acylsphingosine => Sphingosine. N-Acylsphingosine + H2O <=> Fatty acid + Sphingosine (R01494, EC 3.5.1.23). Catalysed by alkaline ceramidase: Bm6142 (BM_BM6142).

Further reactions:
  N-Acylsphingosine => Glucosylceramide. UDP-glucose + N-Acylsphingosine <=> UDP + Glucosylceramide (R01497, EC 2.4.1.80). Catalysed by ceramide glucosyltransferase: Bm4607 (BM_BM4607).
  Sphingosine 1-phosphate => Ethanolamine phosphate. Sphingosine 1-phosphate <=> Ethanolamine phosphate + Hexadecenal (R06516, EC 4.1.2.27). Catalysed by sphinganine-1-phosphate aldolase: Bm18217 (BM_BM18217), Bma-spl-1 (BM_BM11004).
  Sphinganine 1-phosphate => Ethanolamine phosphate. Sphinganine 1-phosphate <=> Ethanolamine phosphate + Hexadecanal (R02464, EC 4.1.2.27). Catalysed by sphinganine-1-phosphate aldolase: Bm18217, Bma-spl-1.
  Sphinganine 1-phosphate => Sphinganine. Sphinganine 1-phosphate + H2O <=> Sphinganine + Orthophosphate (R06520, EC 3.1.3.4). Catalysed by phospholipid phosphatase: Bma-plpp-1.1 (BM_BM4298).
  N-Acylsphingosine => Ceramide 1-phosphate. ATP + N-Acylsphingosine <=> ADP + Ceramide 1-phosphate (R01495, EC 2.7.1.138). Catalysed by ceramide kinase: Bma-cerk-1 (BM_BM5707).
  Ceramide 1-phosphate => N-Acylsphingosine. Ceramide 1-phosphate + H2O <=> N-Acylsphingosine + Orthophosphate (R06522, EC 3.1.3.4). Catalysed by phospholipid phosphatase: Bma-plpp-1.1.
  Sphingomyelin => N-Acylsphingosine. Sphingomyelin + H2O <=> N-Acylsphingosine + Choline phosphate (R02541, EC 3.1.4.12). Catalysed by sphingomyelin phosphodiesterase 2: Bm6055 (BM_BM6055); sphingomyelin phosphodiesterase 4: Bm5225 (BM_BM5225).
  N-Acylsphingosine <=> Sphingomyelin. N-Acylsphingosine + Phosphatidylcholine <=> Sphingomyelin + 1,2-Diacyl-sn-glycerol (R08969, EC 2.7.8.27). Catalysed by sphingomyelin synthase / ceramide phosphoethanolamine synthase / phosphatidylethanolamine phospholipase C: Bma-sms-2.2 (BM_BM4329), Bma-sms-1 (BM_BM4669), Bma-sms-2.1 (BM_BM9313).
  N-Acylsphingosine => Ceramide phosphoethanolamine. Phosphatidylethanolamine + N-Acylsphingosine <=> Ceramide phosphoethanolamine + 1,2-Diacyl-sn-glycerol (R13541, EC 2.7.8.48). Catalysed by sphingomyelin synthase / ceramide phosphoethanolamine synthase / phosphatidylethanolamine phospholipase C: Bma-sms-2.2, Bma-sms-1, Bma-sms-2.1.
  Sphingosine => N-Acylsphingosine. Acyl-CoA + Sphingosine <=> CoA + N-Acylsphingosine (R01496, EC 2.3.1.291). Catalysed by sphingoid base N-palmitoyltransferase: Bm4772.
  Glucosylceramide => N-Acylsphingosine. Glucosylceramide + H2O <=> D-Glucose + N-Acylsphingosine (R01498, EC 3.2.1.45). Catalysed by glucosylceramidase: Bm6281 (BM_BM6281).
  Lactosylceramide => Glucosylceramide. Lactosylceramide + H2O <=> Glucosylceramide + D-Galactose (R03355, EC 3.2.1.23). Catalysed by beta-galactosidase: Bm5835 (BM_BM5835).
  Gangliotriaosylceramide-II3 sulfate => Lactosylceramide sulfate. Gangliotriaosylceramide-II3 sulfate + H2O <=> Lactosylceramide sulfate + N-Acetyl-D-galactosamine (R12963, EC 3.2.1.52). Catalysed by hexosaminidase: Bma-hex-1 (BM_BM5792).
  Sphingosine 1-phosphate => Sphingosine. Sphingosine 1-phosphate + H2O <=> Sphingosine + Orthophosphate (R06521, EC 3.1.3.4). Catalysed by phospholipid phosphatase: Bma-plpp-1.1.
  Globoside => alpha-D-Galactosyl-(1->4)-beta-D-galactosyl-(1->4)-beta-D-glucosyl-(1<->1)-ceramide. alpha-D-Galactosyl-(1->4)-beta-D-galactosyl-(1->4)-beta-D-glucosyl-(1<->1)-ceramide + N-Acetyl-D-galactosamine <=> Globoside + H2O (R04184, EC 3.2.1.52). Catalysed by hexosaminidase: Bma-hex-1.
  D-Galactosyl-N-acetyl-D-galactosaminyl-(N-acetylneuraminyl)-D-galactosyl-D-glucosylceramide => N-Acetyl-D-galactosaminyl-(N-acetylneuraminyl)-D-galactosyl-D-glucosylceramide. D-Galactosyl-N-acetyl-D-galactosaminyl-(N-acetylneuraminyl)-D-galactosyl-D-glucosylceramide + H2O <=> N-Acetyl-D-galactosaminyl-(N-acetylneuraminyl)-D-galactosyl-D-glucosylceramide + D-Galactose (R04633, EC 3.2.1.23). Catalysed by beta-galactosidase: Bm5835.
  N-Acetyl-D-galactosaminyl-(N-acetylneuraminyl)-D-galactosyl-D-glucosylceramide => GM3. N-Acetyl-D-galactosaminyl-(N-acetylneuraminyl)-D-galactosyl-D-glucosylceramide + H2O <=> GM3 + N-Acetyl-D-galactosamine (R04586, EC 3.2.1.52). Catalysed by hexosaminidase: Bma-hex-1.
  GA1 => GA2. GA1 + H2O <=> GA2 + D-Galactose (R05112, EC 3.2.1.23). Catalysed by beta-galactosidase: Bm5835.
  GA2 => Lactosylceramide. GA2 + H2O <=> Lactosylceramide + N-Acetyl-D-galactosamine (R03492, EC 3.2.1.52). Catalysed by hexosaminidase: Bma-hex-1.
  D-Glucosylsphingosine => Sphingosine. D-Glucosylsphingosine + H2O <=> D-Glucose + Sphingosine (R13178, EC 3.2.1.45). Catalysed by glucosylceramidase: Bm6281.

Compounds on the reference map, across all species:
L-Serine; Palmitoyl-CoA; N-Acylsphingosine; Sphingosine; Ethanolamine phosphate; Sphingomyelin; Sphinganine; Sphinganine 1-phosphate; Glucosylceramide; Lactosylceramide; Psychosine; Galactosylceramide; 3-Dehydrosphinganine; Ceramide 1-phosphate; D-Glucosylsphingosine; Globoside; Lactosylceramide sulfate; Sphingosyl-phosphocholine; GM3; alpha-D-Galactosyl-(1->4)-beta-D-galactosyl-(1->4)-beta-D-glucosyl-(1<->1)-ceramide; N-Acetyl-D-galactosaminyl-(N-acetylneuraminyl)-D-galactosyl-D-glucosylceramide; D-Galactosyl-N-acetyl-D-galactosaminyl-(N-acetylneuraminyl)-D-galactosyl-D-glucosylceramide; Ceramide 2-aminoethylphosphonate; Ceramide phosphoethanolamine; Sphingosine 1-phosphate; Sulfatide; Digalactosylceramide; Digalactosylceramide sulfate; GM4; GA2; GA1; Dihydroceramide; Phytosphingosine; Phytoceramide; Gangliotriaosylceramide-II3 sulfate

Modules complete in this genome:
  Sphingosine biosynthesis (M00099)
  Ceramide biosynthesis (M00094)

Related pathways:
  Glycine, serine and threonine metabolism; Glycosphingolipid biosynthesis - globo and isoglobo series; Glycosphingolipid biosynthesis - ganglio series
